Pathway: Folate transport and metabolism - Brasilonema octagenarum
KEGG pathway box04981
Organism: Brasilonema octagenarum (Prokaryotes > Bacteria > Cyanobacteriota > Brasilonema)
Derived from the reference map by orthology, which does not show that the pathway is active here.
Only part of this genome's gene assignments is listed here.
Class: Organismal Systems > Digestive system

Genes
  metH (DP113_31800): 5-methyltetrahydrofolate--homocysteine methyltransferase [K00548; EC 2.1.1.13]
  glyA (DP113_03580): glycine hydroxymethyltransferase [K00600; EC 2.1.2.1]
